Organism: Acidihalobacter ferrooxydans. Proteins placed by automatic annotation (unreviewed entries).

Sub-pathway: (R)-pantoate from 3-methyl-2-oxobutanoate
Step 1 of 2: 3-methyl-2-oxobutanoate hydroxymethyltransferase (EC 2.1.2.11). Genes: panB (BW247_02850, A0A1P8UE77)
  (6R)-5,10-methylene-5,6,7,8-tetrahydrofolate + 3-methyl-2-oxobutanoate + H2O = 2-dehydropantoate + (6S)-5,6,7,8-tetrahydrofolate [RHEA:11824]

Sub-pathway: (R)-pantothenate from (R)-pantoate and beta-alanine
Step 1 of 1: pantoate--beta-alanine ligase (AMP-forming) (EC 6.3.2.1). Genes: panC (BW247_02845, A0A1P8UL01)
  (R)-pantoate + beta-alanine + ATP = (R)-pantothenate + AMP + diphosphate + H(+) [RHEA:10912]

Pathway: (R)-pantothenate biosynthesis (cofactor biosynthesis) in Acidihalobacter ferrooxydans.
